Exchange and demand reactions in Clostridium citroniae WAL 17108
Subsystem of EMBL GEMs Clostridium citroniae WAL 17108, a genome-scale metabolic model of Clostridium citroniae WAL 17108. It holds 179 reactions.

Boundary reactions, extracellular space, both ways: D-Glucose; H2O; 2',3'-Cyclic AMP; 2',3'-Cyclic CMP; 2',3'-Cyclic GMP; 2',3'-Cyclic UMP; H+; Bicarbonate; 2 Hydroxymethyl phenol; 2-Phosphoglycolate; L-Leucine; 3 Hydroxyphenylacetic acid; 3-Oxoadipate; 4-Aminobenzoate; 4-Hydroxybenzoate; L-Alanine; Chloride; L-Arabinose; L Arabinitol; 4-Aminobutanoate; Acetaldehyde; N-Acetyl-D-glucosamine; Acetate; Choline; N-Acetylmuramate; N-Acetylneuraminate; Phosphate; Riboflavin; Ammonium; Adenine; 2-Oxoglutarate; L-Malate; D-Alanyl-D-alanine; D-Alanine; L-Glutamine; Glycine; L-Threonine; L-Arginine; D-Allose; Allantoin; Cys-Gly; Maltose; Maltotriose; N-Acetyl-D-glucosamine(anhydrous)N-Acetylmuramic acid; D Arabinose; Fe3+; Arbutin; L-Lysine; Ornithine; L-Aspartate; Arsenite; Arsenate; Potassium; L-Proline; Cellobiose; Methanol; Alpha Methyl D glucoside; Beta Methylglucoside; Butyrate (n-C4:0); Benzoate; Calcium; 1,5-Diaminopentane; Choline sulfate; Citrate; Magnesium; Mn2+; Co2+; Zinc; Succinate; Formate; Oxalate; CO2; Cytosine; Cu2+; O2; L-Glutamate; Decanoate (n-C10:0); 2-Dehydro-3-deoxy-D-gluconate; Deoxyribose; D-Serine; D-Galacturonate; Ethanolamine; Ethanol; H2; Fe2+; Enterochelin; Fe-enterobactin; Folate; D-Fructose; Fructoselysine; L-Fucose; Fumarate; D-Galactose; D-Galactonate; D Galactarate; D-Galactarate; Galactitol; D-Gluconate; D-Glucarate; D-Glucuronate; Glycerol 3-phosphate; D-Glyceraldehyde; Glycine betaine; Glycerol; Guanosine; Guanine; Hydrogen sulfide; L-Histidine; 4-Hydroxyphenylacetate; Hydroquinone; Hypoxanthine; Hexanoate (n-C6:0); Taurine; Isobutyrate; Indole 3 acetaldehyde; L-Idonate; L-Isoleucine; Indole; Myo-Inositol; Alpha L Arabinan; Lactose; L-Lactate; Laminaribiose; Maltoheptaose; Maltotetraose; D-Mannose; Two linked disacharide pentapeptide murein units (uncrosslinked, middle of chain); Two disacharide linked murein units, pentapeptide crosslinked tetrapeptide (A2pm->D-ala) (middle of chain); Two disacharide linked murein units, pentapeptide corsslinked tripeptide (A2pm->A2pm) (middle of chain); Three linked disacharide pentapeptide murein units (uncrosslinked, middle of chain); Three disacharide linked murein units (pentapeptide crosslinked tetrapeptide (A2pm->D-ala) tetrapeptide corsslinked tetrapeptide (A2pm->D-ala)) (middle of chain); Two disacharide linked murein units, tetrapeptide corsslinked tetrapeptide (A2pm->D-ala) (middle of chain); Three disacharide linked murein units (tetrapeptide crosslinked tetrapeptide (A2pm->D-ala) & tetrapeptide corsslinked tetrapeptide (A2pm->D-ala)) (middle of chain); Two linked disacharide pentapeptide and tetrapeptide murein units (uncrosslinked, middle of chain); Two linked disacharide tetrapeptide murein units (uncrosslinked, middle of chain); Two linked disacharide tetrapeptide and tripeptide murein units (uncrosslinked, middle of chain); Two linked disacharide pentapeptide and tripeptide murein units (uncrosslinked, middle of chain); Melibiose; L-Methionine; Molybdate; Undecaprenyl-diphospho-N-acetylmuramoyl-(N-acetylglucosamine)-L-ala-D-glu-meso-2,6-diaminopimeloyl-D-ala-D-ala; Undecaprenyl diphosphate; Methanesulfonate; Nitrous oxide; Nitrite; Nitrate; Nitric oxide; Uridine; Undecaprenyl diphosphate galactose-rhamnose-mannose-abequose-acetyl; Octanoate (n-C8:0).

Boundary reactions, extracellular space, both ways: Phenylacetic acid; Propionate (n-C3:0); Putrescine; Pyridoxine; Pyruvate; Sulfate; Urate; L-Valine; Raffinose; Spermidine; Urea; D-Ribose; L-Rhamnose; Salicin; D-Sorbitol; Sulfur; Sucrose; Toluene; Trehalose; Undecaprenyl phosphate; Uracil; Xanthine; D-Xylose; L-Xylulose.

Boundary reactions, cytosol, leaves the system: 4-Hydroxy-benzyl alcohol; Bis-molybdopterin guanine dinucleotide; (2R,4S)-2-methyl-2,3,3,4-tetrahydroxytetrahydrofuran; Oxamate; Siroheme.